Organism: Rhodovastum atsumiense. Proteins placed by automatic annotation (unreviewed entries).

Sub-pathway: phosphatidylethanolamine from CDP-diacylglycerol
Step 2 of 2: phosphatidylserine decarboxylase (EC 4.1.1.65). Genes: psd (F1189_09745, A0A5M6IWV8)
  a 1,2-diacyl-sn-glycero-3-phospho-L-serine + H(+) = a 1,2-diacyl-sn-glycero-3-phosphoethanolamine + CO2 [RHEA:20828]

Pathway: phosphatidylethanolamine biosynthesis (phospholipid metabolism) in Rhodovastum atsumiense.
